Pathway: Propanoate metabolism - Streptococcus ferus
KEGG pathway sfer00640
Organism: Streptococcus ferus (Prokaryotes > Bacteria > Bacilli > Streptococcus)
Projected from a reference pathway through KEGG orthologs, so not all of it need apply to this organism.
Class: Metabolism > Carbohydrate metabolism

## Reactions
Propanoyl phosphate <=> Propanoyl-CoA. Propanoyl-CoA + Orthophosphate <=> Propanoyl phosphate + CoA (R00921, EC 2.3.1.8). Catalysed by phosphate acetyltransferase: eutD (NCTC12278_00975).
2-Oxobutanoate <=> Propanoyl-CoA. 2-Oxobutanoate + CoA <=> Propanoyl-CoA + Formate (R06987, EC 2.3.1.54). Catalysed by formate C-acetyltransferase: pfl (NCTC12278_01649).
Enzyme N6-(dihydrolipoyl)lysine => Enzyme N6-(lipoyl)lysine. Enzyme N6-(dihydrolipoyl)lysine + NAD+ <=> Enzyme N6-(lipoyl)lysine + NADH + H+ (R07618, EC 1.8.1.4). Catalysed by dihydrolipoyl dehydrogenase: NCTC12278_00182.
Propanoate <=> Propanoyl phosphate. ATP + Propanoate <=> ADP + Propanoyl phosphate (R01353, EC 2.7.2.1). Catalysed by acetate kinase: ackA (NCTC12278_00312).
Acetyl-CoA => Malonyl-CoA. ATP + Acetyl-CoA + HCO3- <=> ADP + Orthophosphate + Malonyl-CoA (R00742, EC 6.4.1.2). Catalysed by acetyl-CoA carboxylase, biotin carboxylase subunit: accC (NCTC12278_01538); acetyl-CoA carboxylase carboxyl transferase subunit alpha: accA (NCTC12278_01536); acetyl-CoA carboxylase carboxyl transferase subunit beta: accD (NCTC12278_01537); acetyl-CoA carboxylase biotin carboxyl carrier protein: accB (NCTC12278_01540).
2-Hydroxybutanoic acid <=> 2-Oxobutanoate. 2-Hydroxybutanoic acid + NAD+ <=> 2-Oxobutanoate + NADH + H+ (R01000, EC 1.1.1.27). Catalysed by L-lactate dehydrogenase: ldh (NCTC12278_00899).

## Compounds on the reference map, across all species
Acetyl-CoA; Succinate; Thiamin diphosphate; Malonyl-CoA; Succinyl-CoA; beta-Alanine; Propanoyl-CoA; 2-Oxobutanoate; Glycerone phosphate; Propanoate; (S)-Lactate; 3-Oxopropanoate; (S)-Lactaldehyde; Propanal; Acrylic acid; Methylglyoxal; Propane-1,2-diol; (S)-Methylmalonyl-CoA; Propynoate; Lactoyl-CoA; Propenoyl-CoA; 3-Hydroxypropanoate; (R)-Methylmalonyl-CoA; Methylmalonate; 2-Methylcitrate; beta-Alanyl-CoA; Propanoyl phosphate; (Z)-But-2-ene-1,2,3-tricarboxylate; (2S,3R)-3-Hydroxybutane-1,2,3-tricarboxylate; Hydroxyacetone; 3-Hydroxypropionyl-CoA; Propane-1-ol; Propionyladenylate; 2-Hydroxybutanoic acid; 3-Oxopropionyl-CoA; (S)-Methylmalonate semialdehyde; Enzyme N6-(lipoyl)lysine; Enzyme N6-(dihydrolipoyl)lysine; 2-(alpha-Hydroxypropyl)thiamine diphosphate; Enzyme N6-(S-propyldihydrolipoyl)lysine; 2-Methyl-trans-aconitate

## Related pathways
Glycolysis / Gluconeogenesis; Citrate cycle (TCA cycle); Glycine, serine and threonine metabolism; Cysteine and methionine metabolism; Valine, leucine and isoleucine degradation; Pyruvate metabolism; C5-Branched dibasic acid metabolism; Pantothenate and CoA biosynthesis
